Pyruvate oxidation in Alteracholeplasma palmae J233

Genome GCF_000968055.1 (Mycoplasmota); 4 of 10 orthologous groups present.

- AcoB, Pyruvate/2-oxoglutarate/acetoin dehydrogenase complex, dehydrogenase (E1) component, beta subunit (COG0022; EC 1.2.4.1): BN854_RS00785 (WP_026654724.1, 325 aa)
  N(6)-[(R)-lipoyl]-L-lysyl-[protein] + pyruvate + H(+) = N(6)-[(R)-S(8)-acetyldihydrolipoyl]-L-lysyl-[protein] + CO2
- AceF, Pyruvate/2-oxoglutarate dehydrogenase complex, dihydrolipoamide acyltransferase (E2) component (COG0508; EC 2.3.1.12): BN854_RS00790 (WP_026654733.1, 537 aa)
  N(6)-[(R)-dihydrolipoyl]-L-lysyl-[protein] + acetyl-CoA = N(6)-[(R)-S(8)-acetyldihydrolipoyl]-L-lysyl-[protein] + CoA
- AcoA, TPP-dependent pyruvate or acetoin dehydrogenase subunit alpha (COG1071; EC 1.2.4.1): BN854_RS00780 (WP_026654717.1, 363 aa)
  N(6)-[(R)-lipoyl]-L-lysyl-[protein] + pyruvate + H(+) = N(6)-[(R)-S(8)-acetyldihydrolipoyl]-L-lysyl-[protein] + CO2
- PflD, Pyruvate-formate lyase (COG1882; EC 2.3.1.54): BN854_RS07080 (WP_231854670.1, 741 aa)
  formate + acetyl-CoA = pyruvate + CoA
Not found in this genome: PorA (COG0674), PorB (COG1013), PorG (COG1014), PorD (COG1144), AceE (COG2609), PDC1 (COG3961)
